# Protein homeostasis > ubiquitin-proteasome system > N-degron pathways > Ac/N-degron pathway > Doa10 E3 ubiquitin ligase complex > E3 ubiquitin ligase component Doa10

Organism: Solanum lycopersicum
Source: MapMan bin assignment (MapMan store resource 539)

Genes assigned to this bin (1):
- LOC101257809 (probable E3 ubiquitin ligase SUD1)

Identifier: 19.2.1.1.1.1
Parent bin: Protein homeostasis > ubiquitin-proteasome system > N-degron pathways > Ac/N-degron pathway > Doa10 E3 ubiquitin ligase complex
